IMP biosynthesis via salvage pathway in Mycolicibacterium diernhoferi

Class: Purine metabolism. Proteins placed by automatic annotation (unreviewed entries).

Sub-pathway: IMP from hypoxanthine
Step 1 of 1: hypoxanthine phosphoribosyltransferase (EC 2.4.2.8). Genes: hpt (CRI78_03455, A0A1T3VT10)
  IMP + diphosphate = hypoxanthine + 5-phospho-alpha-D-ribose 1-diphosphate [RHEA:17973]
  GMP + diphosphate = guanine + 5-phospho-alpha-D-ribose 1-diphosphate [RHEA:25424]
